L-isoleucine biosynthesis in Paenibacillus tyrphae

Class: Amino-acid biosynthesis. Proteins placed by automatic annotation (unreviewed entries).

Sub-pathway: 2-oxobutanoate from L-threonine
Step 1 of 1: threonine ammonia-lyase (EC 4.3.1.19). Genes: ilvA (ET33_31710, A0A081P6V1)
  L-threonine = 2-oxobutanoate + NH4(+) [RHEA:22108]

Sub-pathway: 2-oxobutanoate from pyruvate
Step 1 of 3: (R)-citramalate synthase (EC 2.3.3.21). Genes: ET33_34935 (A0A081P6D8)
  pyruvate + acetyl-CoA + H2O = (3R)-citramalate + CoA + H(+) [RHEA:19045]

Sub-pathway: L-isoleucine from 2-oxobutanoate
Step 1 of 4: acetolactate synthase (EC 2.2.1.6). Genes: ET33_34270 (A0A081NT65), ET33_34275 (A0A081NT66)
  2 pyruvate + H(+) = (2S)-2-acetolactate + CO2 [RHEA:25249]
Step 2 of 4: ketol-acid reductoisomerase (NADP(+)) (EC 1.1.1.86); ketol-acid reductoisomerase [NAD(P)(+)] (EC 1.1.1.383). Genes: ilvC (ET33_34265, A0A081NT64)
  (2R)-2,3-dihydroxy-3-methylbutanoate + NADP(+) = (2S)-2-acetolactate + NADPH + H(+) [RHEA:22068]
  (2R,3R)-2,3-dihydroxy-3-methylpentanoate + NADP(+) = (S)-2-ethyl-2-hydroxy-3-oxobutanoate + NADPH + H(+) [RHEA:13493]
Step 3 of 4: dihydroxy-acid dehydratase (EC 4.2.1.9). Genes: ilvD (ET33_33960, A0A081NTI7), ilvD (ET33_18970, A0A081NX28)
  (2R,3R)-2,3-dihydroxy-3-methylpentanoate = (S)-3-methyl-2-oxopentanoate + H2O [RHEA:27694]
  (2R)-2,3-dihydroxy-3-methylbutanoate = 3-methyl-2-oxobutanoate + H2O [RHEA:24809]
Step 4 of 4: branched-chain-amino-acid transaminase (EC 2.6.1.42). Genes: ET33_11330 (A0A081P0P6)
  L-isoleucine + 2-oxoglutarate = (S)-3-methyl-2-oxopentanoate + L-glutamate [RHEA:24801]
  L-valine + 2-oxoglutarate = 3-methyl-2-oxobutanoate + L-glutamate [RHEA:24813]
  L-leucine + 2-oxoglutarate = 4-methyl-2-oxopentanoate + L-glutamate [RHEA:18321]
